Organism: Thellungiella parvula
Source: PlantRegMap
Method: promoter motif matches that lie in conserved elements or pass the FunTFBS conservation filter

Targets with a functional binding site (FunTFBS) (36):
Tp6g37510, Tp7g18550, Tp5g25990, Tp3g16480, Tp2g28760, Tp1g22160, Tp6g16550, Tp5g08700, Tp4g28830, Tp1g38750, Tp5g05790, Tp6g13830, Tp6g21350, Tp1g15720, Tp5g04210, Tp1g05360, Tp3g31130, Tp1g17150, Tp1g05350, Tp3g07310, Tp3g19650, Tp5g10310, Tp7g12490, Tp1g19440, Tp5g24060,
Tp1g24640, Tp6g31440, Tp2g29750, Tp7g02080, Tp4g29200, Tp3g07300, Tp6g05620, Tp5g06730, Tp2g23120, Tp4g20730, Tp5g29610

Targets with a motif in a conserved element (107):
Tp1g00460, Tp1g04530, Tp1g06300, Tp1g08160, Tp1g12610, Tp1g18300, Tp1g21660, Tp1g22410, Tp1g24710, Tp1g29610, Tp1g31990, Tp1g34440, Tp1g35860, Tp1g37370, Tp1g37510, Tp2g04680, Tp2g05000, Tp2g08900, Tp2g09290, Tp2g13420, Tp2g16240, Tp2g16580, Tp2g17320, Tp2g24290, Tp2g25240,
Tp2g26810, Tp2g26860, Tp2g29440, Tp2g29450, Tp2g30200, Tp2g30360, Tp3g00170, Tp3g00240, Tp3g01590, Tp3g01810, Tp3g02600, Tp3g02780, Tp3g03960, Tp3g04500, Tp3g04510, Tp3g07800, Tp3g08950, Tp3g09960, Tp3g10210, Tp3g11200, Tp3g13530, Tp3g15580, Tp3g17550, Tp3g20170, Tp3g20550,
Tp3g20560, Tp3g29120, Tp3g30100, Tp3g31170, Tp4g00150, Tp4g00410, Tp4g10970, Tp4g16530, Tp4g19940, Tp4g21540, Tp4g21840, Tp4g25170, Tp4g29230, Tp5g03080, Tp5g03950, Tp5g07160, Tp5g07460, Tp5g08600, Tp5g08850, Tp5g10890, Tp5g14500, Tp5g20370, Tp5g27870, Tp5g29170, Tp5g29450,
Tp5g29890, Tp5g30260, Tp5g31240, Tp5g31250, Tp5g32600, Tp5g32980, Tp5g35670, Tp6g03300, Tp6g12300, Tp6g14530, Tp6g17070, Tp6g27950, Tp6g29800, Tp6g35510, Tp6g37640, Tp6g38190, Tp6g40150, Tp6g40770, Tp7g10990, Tp7g12860, Tp7g18350, Tp7g19210, Tp7g20840, Tp7g23920, Tp7g25770,
Tp7g26220, Tp7g27620, Tp7g28380, Tp7g28440, Tp7g31410, Tp7g37000, Tp7g37220

Regulon: Tp7g24610 targets
